Organism: Halobacillus faecis. Proteins placed by automatic annotation (unreviewed entries).

Member: glycerol-3-phosphate dehydrogenase [NAD(P)(+)] (EC 1.1.1.94); glycerol-3-phosphate dehydrogenase (NAD(+)) (EC 1.1.1.8). Genes: gpsA (HFA01_21650, A0A511WUD0)
  sn-glycerol 3-phosphate + NAD(+) = dihydroxyacetone phosphate + NADH + H(+) [RHEA:11092]
  sn-glycerol 3-phosphate + NADP(+) = dihydroxyacetone phosphate + NADPH + H(+) [RHEA:11096]
Member: heptaprenylglyceryl phosphate synthase (EC 2.5.1.n9). Genes: pcrB (HFA01_19890, A0A511WRV8)
  sn-glycerol 1-phosphate + all-trans-heptaprenyl diphosphate = 3-heptaprenyl-sn-glycero-1-phosphate + diphosphate [RHEA:33495]

Pathway: glycerophospholipid metabolism (membrane lipid metabolism) in Halobacillus faecis.
